Pathway: beta-Alanine metabolism - Paenibacillus riograndensis
KEGG pathway pri00410
Organism: Paenibacillus riograndensis (Prokaryotes > Bacteria > Bacilli > Paenibacillus)
The steps and any description are KEGG's general ones. This genome's genes are matched to them by orthology.
Class: Metabolism > Metabolism of other amino acids

## Pyrimidine degradation, uracil => beta-alanine, thymine => 3-aminoisobutanoate (module M00046, complete in this genome)
(1) Uracil <=> 5,6-Dihydrouracil. 5,6-Dihydrouracil + NAD+ <=> Uracil + NADH + H+ (R00977, EC 1.3.1.1). Catalysed by dihydropyrimidine dehydrogenase (NAD+) subunit PreT: PRIO_6433; dihydropyrimidine dehydrogenase (NAD+) subunit PreA: PRIO_6432.
(2) 5,6-Dihydrouracil <=> 3-Ureidopropionate. 5,6-Dihydrouracil + H2O <=> 3-Ureidopropionate (R02269, EC 3.5.2.2). Catalysed by dihydropyrimidinase: PRIO_6431.
(3) 3-Ureidopropionate <=> beta-Alanine. 3-Ureidopropionate + H2O <=> beta-Alanine + CO2 + Ammonia (R00905, EC 3.5.1.6). Catalysed by beta-ureidopropionase / N-carbamoyl-L-amino-acid hydrolase: PRIO_0355.
(4) New starting compound: Thymine => (R)-5,6-Dihydrothymine. (R)-5,6-Dihydrothymine + NAD+ <=> Thymine + NADH + H+ (R11026, EC 1.3.1.1). Catalysed by dihydropyrimidine dehydrogenase (NAD+) subunit PreT: PRIO_6433; dihydropyrimidine dehydrogenase (NAD+) subunit PreA: PRIO_6432.
(5) (R)-5,6-Dihydrothymine => (R)-3-Ureidoisobutyrate. (R)-5,6-Dihydrothymine + H2O <=> (R)-3-Ureidoisobutyrate (R03055, EC 3.5.2.2). Catalysed by dihydropyrimidinase: PRIO_6431.
(6) (R)-3-Ureidoisobutyrate => (R)-3-Amino-2-methylpropanoate. (R)-3-Ureidoisobutyrate + H2O <=> (R)-3-Amino-2-methylpropanoate + CO2 + Ammonia (R04666, EC 3.5.1.6). Catalysed by beta-ureidopropionase / N-carbamoyl-L-amino-acid hydrolase: PRIO_0355.

## Further reactions
- 3-Oxopropanoate => Acetyl-CoA. 3-Oxopropanoate + CoA + NAD+ <=> Acetyl-CoA + CO2 + NADH + H+ (R00705, EC 1.2.1.18, 1.2.1.27). Catalysed by malonate-semialdehyde dehydrogenase (acetylating) / methylmalonate-semialdehyde dehydrogenase: iolA3 (PRIO_6436).
- 3-Oxopropanoate => Acetyl-CoA. 3-Oxopropanoate + CoA + NADP+ <=> Acetyl-CoA + CO2 + NADPH + H+ (R00706, EC 1.2.1.18). Catalysed by malonate-semialdehyde dehydrogenase (acetylating) / methylmalonate-semialdehyde dehydrogenase: iolA3.
- beta-Alanine => Pantothenate. ATP + (R)-Pantoate + beta-Alanine <=> AMP + Diphosphate + Pantothenate (R02473, EC 6.3.2.1). Catalysed by pantoate--beta-alanine ligase: panC (PRIO_4438).
- L-Aspartate => beta-Alanine. L-Aspartate <=> beta-Alanine + CO2 (R00489, EC 4.1.1.11). Catalysed by aspartate 1-decarboxylase: PRIO_4437.
- 3-Aminopropanal => beta-Alanine. 3-Aminopropanal + NAD+ + H2O <=> beta-Alanine + NADH + H+ (R00904, EC 1.2.1.3). Catalysed by aldehyde dehydrogenase (NAD+): ywdH (PRIO_6478).
- 4-Aminobutyraldehyde => 4-Aminobutanoate. 4-Aminobutyraldehyde + NAD+ + H2O <=> 4-Aminobutanoate + NADH + H+ (R02549, EC 1.2.1.3). Catalysed by aldehyde dehydrogenase (NAD+): ywdH.

## Modules complete in this genome
- Pyrimidine degradation, uracil => beta-alanine, thymine => 3-aminoisobutanoate (M00046)
